Starch biosynthesis

Organism: Dioscorea rotundata
Source: Plant Reactome R-DRO-1119477; GO: starch biosynthetic process (GO:0019252)

Inferred computationally, by protein orthology, from the curated rice pathway; names of forms and residue numbers follow that pathway's proteins.

Part of: Carbohydrate metabolism; Regulatory network of nutrient accumulation; Root gravitropism

Steps, following the curated links (steps without a link are placed after those that make their inputs):

Reaction 1: Glucose-6-phosphate isomerase
Fru(6)P → G6P
Takes place in: cytosol
Where:
  Fru(6)P = beta-D-fructofuranose 6-phosphate(2-)
  G6P = alpha-D-glucose 6-phosphate(2-)

Reaction 2: Glucose-6-phosphate/phosphate transport
G6P [cytosol] → G6P [amyloplast]
Catalyst: DRNTG_29412 [amyloplast], glucose-6-phosphate transmembrane transporter activity

Reaction 3: Phosphoglucomutase
G6P → G1P
Takes place in: cytosol
Catalyst: phosphoglucomutase, phosphoglucomutase activity (EC 5.4.2.2)
Where:
  G1P = alpha-D-glucose 1-phosphate(2-)
  phosphoglucomutase = any of LOC120261240, LOC120279111
Follows, from another pathway: UTP--glucose-1-phosphate uridylyltransferase (in Galactose degradation II)
Followed by: step 8, step 4
Leads on, in another pathway, to: UTP--glucose-1-phosphate uridylyltransferase (in Galactose degradation II); alpha-D-glucose 6-phosphate <=> fructose-6-phosphate [cytosol] (in Cytosolic glycolysis); UTP--glucose-1-phosphate uridylyltransferase (in Sucrose biosynthesis)

Reaction 4: Glucose-1-phosphate adenylyltransferase (amyloplast)
G1P + ATP + H+ → PPi + ADP-alpha-D-glucose
Takes place in: amyloplast
Catalyst: AGPase-amyloplast-located, glucose-1-phosphate adenylyltransferase activity (EC 2.7.7.27)
Where:
  ADP-alpha-D-glucose = ADP alpha-D-glucoside
  AGPase-amyloplast-located = complex of 2 LOC120252817, 2 AGPL
  AGPL = any of LOC120249942, LOC120251483, LOC120278183

Reaction 5: Starch synthase (amyloplast)
ADP-alpha-D-glucose + (1,4-alpha-glycosyl)n → (1,4-alpha-glycosyl)n + ADP + H+
Takes place in: amyloplast
Catalyst: soluble Starch Synthase (SSs), alpha-1,4-glucan glucosyltransferase (ADP-glucose donor) activity (EC 2.4.1.21)
Where:
  (1,4-alpha-glycosyl)n = (1->4)-alpha-D-glucan
  soluble Starch Synthase (SSs) = any of LOC120282048, LOC120251481, LOC120280570
Followed by: step 6

Reaction 6: Amylopectin formation is catalyzed by the starch branching enzyme (SBE), starch de-branching (DBE) enzymes/Isoamylase (ISA), and pullulanase.
(1,4-alpha-glycosyl)n → amylopectin
Takes place in: amyloplast
Catalyst: SBE and DBE enzymes, 1,4-alpha-glucan branching enzyme activity (EC 2.4.1.18)
Where:
  SBE and DBE enzymes = any of LOC120261270, SBE1 (LOC120272050), ISA2 (LOC120264911)

Reaction 7: Amylose biosynthesis by Granule-Bound Starch Synthase (GBSS)
ADP-alpha-D-glucose + (1,4-alpha-glycosyl)n → amylose + ADP + H+
Takes place in: amyloplast
Catalyst: LOC120272149, alpha-1,4-glucan glucosyltransferase (ADP-glucose donor) activity (EC 2.4.1.21)

Reaction 8: ADP-glucose pyrophosphorylase (AGPase)
G1P + H+ + ATP → ADP-D-glucose + PPi
Takes place in: cytosol
Catalyst: AGPase-cytosolic, glucose-1-phosphate adenylyltransferase activity (EC 2.7.7.27)
Where:
  ADP-D-glucose = ADP alpha-D-glucoside
  AGPase-cytosolic = complex of 2 LOC120251483, 2 LOC120252817

Reaction 9: Phosphoglucomutase (plastid stroma)
G6P → G1P
Takes place in: amyloplast
Catalyst: phosphoglucomutase, phosphoglucomutase activity (EC 5.4.2.2)
Follows, from another pathway: UTP--glucose-1-phosphate uridylyltransferase (in Galactose degradation II)

Participating genes (16): DRNTG_29412, LOC120249942, LOC120251481, LOC120251483, LOC120252817, LOC120261240, LOC120261270, LOC120264911, LOC120272050, LOC120272149, LOC120276531, LOC120278183, LOC120279111, LOC120280261, LOC120280570, LOC120282048